Pathway: Bacterial secretion system - Microbacterium binotii
KEGG pathway mbin03070
Organism: Microbacterium binotii (Prokaryotes > Bacteria > Actinomycetota > Microbacterium)
Derived from the reference map by orthology, which does not show that the pathway is active here.
Only part of this genome's gene assignments is listed here.
Class: Environmental Information Processing > Membrane transport

## Genes
* secA (LXM64_11855): preprotein translocase subunit SecA [K03070; EC 7.4.2.8]
* secD (LXM64_08800): preprotein translocase subunit SecD [K03072]
* secE (LXM64_04010): preprotein translocase subunit SecE [K03073]
* secF (LXM64_08795): preprotein translocase subunit SecF [K03074]
* secG (LXM64_08125): preprotein translocase subunit SecG [K03075]
* secY (LXM64_02665): preprotein translocase subunit SecY [K03076]
* ffh (LXM64_07565): signal recognition particle protein [K03106; EC 3.6.5.4]
* ftsY (LXM64_07530): fused signal recognition particle receptor [K03110]
* tatC (LXM64_02300): sec-independent protein translocase protein TatC [K03118]
* tatC (LXM64_08400): sec-independent protein translocase protein TatC [K03118]
* yidC (LXM64_16005): YidC/Oxa1 family membrane protein insertase [K03217]
